Pathway: Polyketide sugar unit biosynthesis - Planococcus donghaensis
KEGG pathway pdg00523
Organism: Planococcus donghaensis (Prokaryotes > Bacteria > Bacilli > Planococcus)
Genes are placed on KEGG's reference pathway by orthology. The organism may not use every step.
Class: Metabolism > Metabolism of terpenoids and polyketides

## dTDP-L-Rha biosynthesis, Glc-1P => dTDP-L-Rha (module M00793, partly present)
Step 1: D-Glucose 1-phosphate => dTDP-glucose. dTTP + D-Glucose 1-phosphate <=> Diphosphate + dTDP-glucose (R02328, EC 2.7.7.24). Catalysed by glucose-1-phosphate thymidylyltransferase: BCM40_03920.
Step 2: dTDP-glucose => dTDP-4-oxo-6-deoxy-D-glucose. dTDP-glucose <=> dTDP-4-oxo-6-deoxy-D-glucose + H2O (R06513, EC 4.2.1.46). Catalysed by dTDP-glucose 4,6-dehydratase: BCM40_03475, BCM40_03925.
Step 3: dTDP-4-oxo-6-deoxy-D-glucose => dTDP-4-dehydro-beta-L-rhamnose. Reaction R06514. No gene is listed for this step.
Step 4: dTDP-4-dehydro-beta-L-rhamnose => dTDP-L-rhamnose. dTDP-L-rhamnose + NADP+ <=> dTDP-4-dehydro-beta-L-rhamnose + NADPH + H+ (R02777, EC 1.1.1.133). Catalysed by dTDP-4-dehydrorhamnose reductase: BCM40_08075.
